# Caprolactam degradation - Mycolicibacterium madagascariense
KEGG pathway mmag00930
Organism: Mycolicibacterium madagascariense (Prokaryotes > Bacteria > Actinomycetota > Mycolicibacterium)
Projected from a reference pathway through KEGG orthologs, so not all of it need apply to this organism.
Class: Metabolism > Xenobiotics biodegradation and metabolism

Reactions
- Cyclohexanone => epsilon-Caprolactone. Cyclohexanone + Oxygen + NADPH + H+ <=> epsilon-Caprolactone + NADP+ + H2O (R02231, EC 1.14.13.22). Catalysed by cyclohexanone monooxygenase: MMAD_14180.
- epsilon-Caprolactone => 6-Hydroxyhexanoic acid. epsilon-Caprolactone + H2O <=> 6-Hydroxyhexanoic acid (R03751, EC 3.1.1.83). Catalysed by epsilon-lactone hydrolase: mbtJ (MMAD_12720).
- Adipate semialdehyde => Adipate. Adipate semialdehyde + NADP+ + H2O <=> Adipate + NADPH + H+ (R05099, EC 1.2.1.4). Catalysed by NADP-dependent aldehyde dehydrogenase: MMAD_17910.
- Adipyl-CoA => 5-Carboxy-2-pentenoyl-CoA. Adipyl-CoA + FAD <=> 5-Carboxy-2-pentenoyl-CoA + FADH2 (R06943, EC 1.3.99.-). Catalysed by acyl-CoA dehydrogenase: MMAD_19590.
- 5-Carboxy-2-pentenoyl-CoA => (3S)-3-Hydroxyadipyl-CoA. 5-Carboxy-2-pentenoyl-CoA + H2O <=> (3S)-3-Hydroxyadipyl-CoA (R06942, EC 4.2.1.17). Catalysed by enoyl-CoA hydratase: MMAD_43120, MMAD_38380, MMAD_26230, echA17 (MMAD_20420); 3-hydroxyacyl-CoA dehydrogenase / enoyl-CoA hydratase / 3-hydroxybutyryl-CoA epimerase: fadB (MMAD_46420).
- (3S)-3-Hydroxyadipyl-CoA => 3-Oxoadipyl-CoA. (3S)-3-Hydroxyadipyl-CoA + NAD+ <=> 3-Oxoadipyl-CoA + NADH + H+ (R06941, EC 1.1.1.35). Catalysed by 3-hydroxyacyl-CoA dehydrogenase / enoyl-CoA hydratase / 3-hydroxybutyryl-CoA epimerase: fadB.
- Cyclohexane => Cyclohexanol. Cyclohexane + Oxygen + NADH + H+ <=> Cyclohexanol + NAD+ + H2O (R06945, EC 1.14.15.3). Catalysed by alkane 1-monooxygenase: MMAD_13870, MMAD_14930.

Compounds on the reference map, across all species
Cyclohexanone; Cyclohexylamine; Cyclohexanol; 2-Hydroxycyclohexan-1-one; N-(6-Aminohexanoyl)-6-aminohexanoate; epsilon-Caprolactone; 3-Oxoadipyl-CoA; 6-Aminohexanoate; Cyclohexylsulfamate; 6-Hydroxyhexan-6-olide; trans-1,2-Cyclohexanediol; 1,8-Diazacyclotetradecane-2,9-dione; Adipate semialdehyde; 6-Hydroxyhexanoic acid; Adipate; Cyclohexane-1,2-dione; epsilon-Caprolactam; Cyclohexane; N-Cyclohexylformamide; Cyclohexyl isocyanide; cis-1,2-Cyclohexanediol; Adipyl-CoA; 5-Carboxy-2-pentenoyl-CoA; (3S)-3-Hydroxyadipyl-CoA; [N-(6-Aminohexanoyl)]n; 6-Aminohexanoate cyclic oligomer

Related pathways
- Benzoate degradation
